MapMan bin: Protein homeostasis > proteolysis > serine-type peptidase activities > S8-class protease (subtilisin) families > protease (SBT4)
Species: Ananas comosus
Database: MapMan bin assignment (PLAZA 5.0)
Identifier: 19.4.2.1.4
Parent bin: Protein homeostasis > proteolysis > serine-type peptidase activities > S8-class protease (subtilisin) families

Genes assigned to this bin (1):
- Aco019820
